MapMan bin: Lipid metabolism > fatty acid metabolism > endoplasmic reticulum-localized fatty acid elongase (FAE) system > very long chain fatty acid elongation > catalytic protein (CER2)
Species: Oryza sativa Japonica Group
Database: MapMan bin assignment (MapMan store resource 541)
Identifier: 5.1.6.2.1
Parent bin: Lipid metabolism > fatty acid metabolism > endoplasmic reticulum-localized fatty acid elongase (FAE) system > very long chain fatty acid elongation

Genes assigned to this bin (1):
- LOC4336955 (protein ECERIFERUM 26-like)
